EMBL GEMs Desulfurispirillum indicum S5: NAD Metabolism
Organism: Desulfurispirillum indicum S5
5 reactions and 3 genes.
The model file names no subsystems; reactions are grouped by the subsystem or pathway that their identifiers have in BiGG, VMH, KEGG or MetaCyc, so a group may be only a fragment of its pathway.

1. Nicotinate-mononucleotide adenylyltransferase, EC 6.3.5.1
   ATP + Deamino-NAD+ + L-Glutamine + H2O → AMP + L-Glutamate + H+ + Nicotinamide adenine dinucleotide + Diphosphate  (cytosol)
   Genes: WP_013505050.1

2. Nicotinamide ribonucleotide phosphohydrolase, EC 3.1.3.5
   H2O + NMN → Phosphate + N Ribosylnicotinamide C11H15N2O5  (cytosol)
   Genes: WP_013504948.1 or WP_013505692.1

3. Purine nucleoside phosphorylase, EC 2.4.2.1
   Phosphate + N Ribosylnicotinamide C11H15N2O5 ⇌ H+ + Nicotinamide + Alpha-D-Ribose 1-phosphate  (cytosol)

4. Nicotinate D-ribonucleotide synthase (ATP), EC 2.7.1.173
   ATP + Nicotinate D-ribonucleoside → ADP + H+ + Nicotinate D-ribonucleotide  (cytosol)
   Genes: WP_013504948.1

5. 5'-nucleotidase, EC 3.1.3.5
   H2O + Nicotinate D-ribonucleotide → Phosphate + Nicotinate D-ribonucleoside  (cytosol)
   Genes: WP_013505692.1